AGORA2 Odoribacter splanchnicus ERR1203973: Urea cycle
Organism: Odoribacter splanchnicus ERR1203973
4 reactions and 3 genes.
Reactions are grouped by the subsystem they have in other AGORA2 strains.

reaction | equation | compartment | EC | gene rule | PMID
ACODAr: Acetylornithine deacetylase, reversible | N(2)-acetyl-L-ornithine + H2O <=> Acetate + Ornithine | cytoplasm | 3.5.1.14, 3.5.1.16 | ERR1203973.contigs.RAST.CDS.3591 | -
OCBT: ornithine carbamoyltransferase | Carbamoyl phosphate + Ornithine <=> L-citrulline + H+ + phosphate | cytoplasm | 2.1.3.3 | ERR1203973.contigs.RAST.CDS.1103 | -
AGPR: N-acetyl-g-glutamyl-phosphate reductase | 2-acetamido-5-oxopentanoate + NADP+ + phosphate <=> N-acetyl-L-gamma-glutamyl phosphate(3-) + H+ + NADPH | cytoplasm | 1.2.1.38 | ERR1203973.contigs.RAST.CDS.3594 | -
G5SADs: L-Glutamate 5-Semialdehyde Dehydratase (Spontaneous) | L-Glutamate 5-semialdehyde => 1-Pyrroline-5-carboxylate + H2O + H+ | cytoplasm | - | - | -